Glutamate metabolism in Streptococcus ratti FA 1 DSM 20564
Subsystem of EMBL GEMs Streptococcus ratti FA 1 DSM 20564, a genome-scale metabolic model of Streptococcus ratti FA 1 DSM 20564. It holds 4 reactions and 4 genes.
The model file names no subsystems; reactions are grouped by the subsystem or pathway that their identifiers have in BiGG, VMH, KEGG or MetaCyc, so a group may be only a fragment of its pathway.

- ATP + L-Glutamate + Ammonium -> ADP + L-Glutamine + H+ + Phosphate in the cytosol. Glutamine synthetase (EC 6.3.1.2), encoded by WP_003089474.1.
- 2-Oxoglutarate + L-Glutamine + H+ + NADH -> 2 L-Glutamate + NAD+ in the cytosol. Glutamate synthase  NADH2 (EC 1.4.1.14), encoded by WP_003089472.1.
- L-Glutamate + H2O + NADP+ <-> 2-Oxoglutarate + H+ + NADPH + Ammonium in the cytosol. Glutamate dehydrogenase (NADP) (EC 1.4.1.4), encoded by WP_003088041.1.
- 2-Oxoglutarate + L-Glutamine + H+ + NADPH -> 2 L-Glutamate + NADP+ in the cytosol. Glutamate synthase (NADPH) (EC 1.4.1.13), encoded by WP_003089472.1 and WP_003089473.1.